Organism: Hypericibacter adhaerens. Proteins placed by automatic annotation (unreviewed entries).

Sub-pathway: D-glyceraldehyde 3-phosphate and beta-D-fructose 6-phosphate from D-ribose 5-phosphate and D-xylulose 5-phosphate (non-oxidative stage)
Step 2 of 3: transaldolase (EC 2.2.1.2). Genes: tal (FRZ61_46950, A0A5J6N5S3)
  D-sedoheptulose 7-phosphate + D-glyceraldehyde 3-phosphate = D-erythrose 4-phosphate + beta-D-fructose 6-phosphate [RHEA:17053]

Pathway: pentose phosphate pathway (carbohydrate degradation) in Hypericibacter adhaerens.
